Gut microbiome atlas model msp_1106: Ubiquinone and other terpenoid-quinone biosynthesis
Organism: unclassified Prevotella (metagenomic species pangenome msp_1106)
18 reactions.
The model file names no subsystems; reactions are grouped by the subsystem or pathway that their identifiers have in BiGG, VMH, KEGG or MetaCyc, so a group may be only a fragment of its pathway.

1. L-Tyrosine:2-oxoglutarate aminotransferase, EC 2.6.1.1, 2.6.1.1, 2.6.1.9, 2.6.1.5, 2.6.1.57, 2.6.1.9
   2-Oxoglutarate + L-Tyrosine ⇌ L-Glutamate + p-hydroxyphenylpyruvate  (cytosol)

2. Chorismate hydroxymutase, EC 5.4.4.2, 5.4.99.6
   Chorismate ⇌ Isochorismate  (cytosol)

3. 2-succinyl-5-enolpyruvyl-6-hydroxy-3-cyclohexene-1-carboxylate, EC 2.2.1.9
   2-Oxoglutarate + H+ + Isochorismate → CO2 + 2-Succinyl-5-enolpyruvyl-6-hydroxy-3-cyclohexene-1-carboxylate  (cytosol)

4. 2-succinyl-6-hydroxy-2,4-cyclohexadiene-1-carboxylate synthase, EC 4.2.99.20
   2-Succinyl-5-enolpyruvyl-6-hydroxy-3-cyclohexene-1-carboxylate → Pyruvate + SHCHC  (cytosol)

5. O-succinylbenzoate-CoA synthase, EC 4.2.1.-, 4.2.1.113
   SHCHC → H2O + Succinylbenzoate  (cytosol)

6. O-Succinylbenzoate:CoA ligase (AMP-forming), EC 6.2.1.26
   ATP + CoA + H+ + Succinylbenzoate → PPi + AMP + Succinylbenzoyl-CoA  (cytosol)

7. rxn05024, EC 4.1.3.36
   H+ + Succinylbenzoyl-CoA → H2O + 1,4-Dihydroxy-2-naphthoyl-CoA  (cytosol)

8. rxn05023, EC 3.1.2.-
   H2O + 1,4-Dihydroxy-2-naphthoyl-CoA → CoA + H+ + 1-4-Dihydroxy-2-naphthoate  (cytosol)

9. rxn04673, EC 2.5.1.-
   1-4-Dihydroxy-2-naphthoate + Phytyl diphosphate → CO2 + PPi + H+ + Demethylphylloquinone  (cytosol)

10. rxn04674, EC 2.1.1.-
   S-Adenosyl-L-methionine + Demethylphylloquinone → S-Adenosyl-homocysteine + H+ + Vitamin K1  (cytosol)

11. 3-demethylubiquinone-9 3-o-methyltransferase, EC 2.1.1.64
   S-Adenosyl-L-methionine + 2-Octaprenyl-3-methyl-5-hydroxy-6-methoxy-1,4-benzoquinone ⇌ S-Adenosyl-homocysteine + Ubiquinone-8  (cytosol)

12. S-adenosyl-L-methionine:3-polyprenylcatechol 1-O-methyltransferase, EC 2.1.1.-
   S-Adenosyl-L-methionine + 3-Polyprenylcatechol ⇌ S-Adenosyl-homocysteine + 2-Polyprenyl-6-methoxyphenol  (cytosol)

13. rxn03394, EC 1.14.13.-
   NADPH + O2 + H+ + 2-Octaprenylphenol → H2O + NADP + 2-Octaprenyl-6-hydroxyphenol  (cytosol)

14. 2-octaprenyl-6-hydroxyphenol methylase, EC 2.1.1.64
   S-Adenosyl-L-methionine + 2-Octaprenyl-6-hydroxyphenol → S-Adenosyl-homocysteine + H+ + 2-Octaprenyl-6-methoxyphenol  (cytosol)

15. rxn03397, EC 2.1.1.-
   S-Adenosyl-L-methionine + 2-Octaprenyl-6-methoxy-1,4-benzoquinone → S-Adenosyl-homocysteine + H+ + 2-Octaprenyl-3-methyl-6-methoxy-1,4-benzoquinone  (cytosol)

16. s-adenosylmethione:2-demethylmenaquinol methyltransferase, EC 2.1.1.-
   S-Adenosyl-L-methionine + H+ + 2dmmq7 → S-Adenosyl-homocysteine + mql7  (cytosol)

17. rxn07332, EC 2.1.1.-, 2.1.1.295
   S-Adenosyl-L-methionine + 2-Methyl-6-phytylquinol → S-Adenosyl-homocysteine + H+ + 2,3-Dimethyl-5-phytylquinol  (cytosol)

18. 2-polyprenylphenol,NADPH:oxygen oxidoreductase (6-hydroxylating)
   NADPH + O2 + 2-Polyprenylphenol → H2O + NADP + 3-Polyprenylcatechol  (cytosol)